Porphyrin and chlorophyll metabolism in Polaribacter sp. MED152
Subsystem of Path2Models BMID000000142142, a genome-scale metabolic model of Polaribacter sp. MED152. It holds 16 reactions and 15 genes.
The model assigns no subsystems; reactions are grouped by the KEGG pathway of their KEGG reaction, so a group may be only a fragment of its pathway. Arrows are two-way because the pipeline did not curate directions.

1. protoheme IX farnesyltransferase, EC 2.5.1.-
   H2O + heme b + Farnesyl diphosphate <=> diphosphate(3-) + ferroheme o  (intracellular)
   Genes: MED152_06780
   KEGG R07411

2. R07412
   ferroheme o <=> heme a  (intracellular)
   Genes: MED152_06660
   KEGG R07412

3. L-glutamate:tRNA(Glu) ligase (AMP-forming), EC 6.1.1.17, 6.1.1.24
   ATP + L-glutamate + tRNA(Glu) <=> diphosphate(3-) + AMP + L-glutamyl-tRNA(Glu)  (intracellular)
   Genes: MED152_08805
   KEGG R05578

4. L-glutamate-semialdehyde: NADP+ oxidoreductase(L-glutamyl-tRNA(Glu)-forming), EC 1.2.1.70
   H(+) + NADPH + L-glutamyl-tRNA(Glu) <=> (S)-4-amino-5-oxopentanoic acid zwitterion + NADP(+) + tRNA(Glu)  (intracellular)
   Genes: MED152_04215
   KEGG R04109

5. (S)-4-Amino-5-oxopentanoate 4,5-aminomutase, EC 5.4.3.8
   5-aminolevulinate <=> (S)-4-amino-5-oxopentanoic acid zwitterion  (intracellular)
   Genes: MED152_04200
   KEGG R02272

6. protoheme ferro-lyase (protoporphyrin-forming), EC 4.99.1.1
   2 H(+) + heme b <=> Fe(2+) + Protoporphyrin  (intracellular)
   Genes: MED152_04230
   KEGG R00310

7. S-Adenosyl-L-methionine:uroporphyrin-III C-methyltransferase, EC 4.99.1.4
   H(+) + 2 H(+) + siroheme <=> Fe(2+) + sirohydrochlorin  (intracellular)
   Genes: MED152_06150
   KEGG R02864

8. S-Adenosyl-L-methionine:uroporphyrin-III C-methyltransferase, EC 1.3.1.76, 2.1.1.107
   H(+) + NADH(2-) + sirohydrochlorin <=> NAD(+) + dihydrosirohydrochlorin  (intracellular)
   Genes: MED152_06150
   KEGG R03947

9. S-adenosyl-L-methionine:uroporphyrin-III C-methyltransferase, EC 2.1.1.107
   H(+) + 2 S-adenosyl-L-homocysteine + dihydrosirohydrochlorin <=> 2 S-adenosyl-L-methionine + uroporphyrinogen III(8-)  (intracellular)
   Genes: MED152_06155
   KEGG R03194

10. coproporphyrinogen-III:S-adenosyl-L-methionine oxidoreductase(decarboxylating), EC 1.3.99.22
   2 CO(2) + 2 5'-deoxyadenosine + protoporphyrinogen(2-) + 2 L-methionine zwitterion <=> 2 S-adenosyl-L-methionine + coproporphyrinogen III(4-)  (intracellular)
   Genes: MED152_03200 or MED152_12034 or MED152_04180
   KEGG R06895

11. Coproporphyrinogen:oxygen oxidoreductase(decarboxylating), EC 1.3.3.3
   2 H(+) + dioxygen + coproporphyrinogen III(4-) <=> 2 CO(2) + 2 H2O + protoporphyrinogen(2-)  (intracellular)
   Genes: MED152_04180 or MED152_03200 or MED152_12034
   KEGG R03220

12. Uroporphyrinogen-III carboxy-lyase, EC 4.1.1.37
   4 H(+) + uroporphyrinogen III(8-) <=> 4 CO(2) + coproporphyrinogen III(4-)  (intracellular)
   Genes: MED152_04190
   KEGG R03197

13. Uroporphyrinogen I carboxy-lyase, EC 4.1.1.37
   4 H(+) + uroporphyrinogen I <=> 4 CO(2) + coproporphyrinogen I  (intracellular)
   Genes: MED152_04190
   KEGG R04972

14. Hydroxymethylbilane hydro-lyase(cyclizing), EC 4.2.1.75
   H2O + uroporphyrinogen III(8-) <=> preuroporphyrinogen(8-)  (intracellular)
   Genes: MED152_08250
   KEGG R03165

15. Magnesium-protoporphyrin IX chelatase, EC 6.6.1.1
   H2O + ATP + Mg(2+) + Protoporphyrin <=> 3 H(+) + ADP + phosphate + Mg-protoporphyrin  (intracellular)
   Genes: MED152_12989
   KEGG R03877

16. 5-aminolevulinate hydro-lyase (adding 5-aminolevulinate and cyclizing; porphobilinogen-forming), EC 4.2.1.24
   H(+) + 2 H2O + porphobilinogen(1-) <=> 2 5-aminolevulinate  (intracellular)
   Genes: MED152_04205
   KEGG R00036